L-homocysteine biosynthesis in Pseudokineococcus lusitanus

Class: Amino-acid biosynthesis. Proteins placed by automatic annotation (unreviewed entries).

Sub-pathway: L-homocysteine from S-adenosyl-L-homocysteine
Step 1 of 1: adenosylhomocysteinase (EC 3.13.2.1). Genes: ahcY (EDC03_3203, A0A3N1G931)
  S-adenosyl-L-homocysteine + H2O = L-homocysteine + adenosine [RHEA:21708]
